Organism: Sinorhizobium meliloti 1021, genome GCF_000006965.1 (Alphaproteobacteria); 4 of 6 orthologous groups of one pathway present.

- PpsA, Phosphoenolpyruvate synthase/pyruvate phosphate dikinase (COG0574; EC 2.7.9.1;EC 2.7.9.2): SM_RS04755 (WP_010968929.1, 898 aa)
- PckA, Phosphoenolpyruvate carboxykinase, ATP-dependent (COG1866; EC 4.1.1.49): SM_RS00230 (WP_010968314.1, 536 aa)
- Fbp, Fructose-1,6-bisphosphatase (COG0158; EC 3.1.3.11): SM_RS18090 (WP_003528720.1, 349 aa)
- SuhB, Archaeal fructose-1,6-bisphosphatase (COG0483; EC 3.1.3.11): SM_RS04125 (WP_010968835.1, 272 aa), SM_RS09175 (WP_003531372.1, 274 aa), SM_RS14225 (WP_003536018.1, 266 aa), SM_RS14455 (WP_010970219.1, 259 aa), SM_RS17860 (WP_010975064.1, 279 aa), SM_RS17905 (WP_010975071.1, 294 aa), SM_RS18860 (WP_010975240.1, 266 aa), SM_RS26030 (WP_014528764.1, 258 aa)
Not found in this genome: PckG (COG1274), FbpC (COG3855)

Pathway or system: Gluconeogenesis.
